Organism: Brachypodium distachyon
Source: MapMan bin assignment (PLAZA 5.0)

Genes assigned to this bin (3):
- LOC100834422 (serrate RNA effector molecule)
- LOC100839798 (serrate RNA effector molecule)
- LOC100824397 (serrate RNA effector molecule-like)

MapMan bin: RNA processing > mRNA silencing > miRNA pathway > DCL1-HYL1 miRNA biogenesis complex > component SERRATE
Identifier: 16.9.2.1.3
Parent bin: RNA processing > mRNA silencing > miRNA pathway > DCL1-HYL1 miRNA biogenesis complex
